Organism: Desmospora activa DSM 45169. Proteins placed by automatic annotation (unreviewed entries).

Member: glucose-6-phosphate isomerase (EC 5.3.1.9). Genes: pgi (C8J48_1761, A0A2T4ZB90)
  alpha-D-glucose 6-phosphate = beta-D-fructose 6-phosphate [RHEA:11816]
Member: triose-phosphate isomerase (EC 5.3.1.1). Genes: tpiA (C8J48_2939, A0A2T4Z435)
  D-glyceraldehyde 3-phosphate = dihydroxyacetone phosphate [RHEA:18585]
Member: phosphoenolpyruvate carboxykinase (ATP) (EC 4.1.1.49). Genes: pckA (C8J48_0125, A0A2T4Z6S0)
  oxaloacetate + ATP = phosphoenolpyruvate + ADP + CO2 [RHEA:18617]
Member: L-serine ammonia-lyase (EC 4.3.1.17). Genes: C8J48_1720 (A0A2T4ZB47)
  L-serine = pyruvate + NH4(+) [RHEA:19169]

Pathway: gluconeogenesis (carbohydrate biosynthesis) in Desmospora activa DSM 45169.
